Organism: Rosenbergiella nectarea. Proteins placed by automatic annotation (unreviewed entries).

Member: enoyl-[acyl-carrier-protein] reductase (NADH) (EC 1.3.1.9). Genes: SAMN05216522_10323 (A0A1H9G095)
  a 2,3-saturated acyl-[ACP] + NAD(+) = a (2E)-enoyl-[ACP] + NADH + H(+) [RHEA:10240]
Member: beta-ketoacyl-[acyl-carrier-protein] synthase III (EC 2.3.1.180). Genes: fabH (SAMN05216522_11290, A0A1H9LUN6)
  malonyl-[ACP] + acetyl-CoA + H(+) = 3-oxobutanoyl-[ACP] + CO2 + CoA [RHEA:12080]
Member: 3-hydroxyacyl-[acyl-carrier-protein] dehydratase (EC 4.2.1.59); trans-2-decenoyl-[acyl-carrier-protein] isomerase (EC 5.3.3.14). Genes: fabA (SAMN05216522_104201, A0A1H9HF57)
  a (3R)-hydroxyacyl-[ACP] = a (2E)-enoyl-[ACP] + H2O [RHEA:13097]
  (3R)-hydroxydecanoyl-[ACP] = (2E)-decenoyl-[ACP] + H2O [RHEA:41860]
  (2E)-decenoyl-[ACP] = (3Z)-decenoyl-[ACP] [RHEA:23568]
Member: 3-oxoacyl-[acyl-carrier-protein] reductase (EC 1.1.1.100). Genes: SAMN05216522_11292 (A0A1H9LUT7)
  a (3R)-hydroxyacyl-[ACP] + NADP(+) = a 3-oxoacyl-[ACP] + NADPH + H(+) [RHEA:17397]
Member: beta-ketoacyl-[acyl-carrier-protein] synthase I (EC 2.3.1.41). Genes: SAMN05216522_11164 (A0A1H9LDZ0)
  a fatty acyl-[ACP] + malonyl-[ACP] + H(+) = a 3-oxoacyl-[ACP] + holo-[ACP] + CO2 [RHEA:22836]
  (3Z)-decenoyl-[ACP] + malonyl-[ACP] + H(+) = 3-oxo-(5Z)-dodecenoyl-[ACP] + holo-[ACP] + CO2 [RHEA:54940]
Member: beta-ketoacyl-[acyl-carrier-protein] synthase I (EC 2.3.1.41); beta-ketoacyl-[acyl-carrier-protein] synthase II (EC 2.3.1.179). Genes: SAMN05216522_11294 (A0A1H9LUF1)
  a fatty acyl-[ACP] + malonyl-[ACP] + H(+) = a 3-oxoacyl-[ACP] + holo-[ACP] + CO2 [RHEA:22836]
  (9Z)-hexadecenoyl-[ACP] + malonyl-[ACP] + H(+) = 3-oxo-(11Z)-octadecenoyl-[ACP] + holo-[ACP] + CO2 [RHEA:55040]
Member: [acyl-carrier-protein] S-malonyltransferase (EC 2.3.1.39). Genes: SAMN05216522_11291 (A0A1H9LUQ6)
  holo-[ACP] + malonyl-CoA = malonyl-[ACP] + CoA [RHEA:41792]
Other members. Genes: SAMN05216522_10150 (A0A1H9CZF5), acpP (SAMN05216522_11293, A0A1H9LUF6)

Pathway: fatty acid biosynthesis (lipid metabolism) in Rosenbergiella nectarea.
